Growth and developmental processes

Organism: Quercus suber
Source: Plant Reactome R-QSU-9030769; GO: developmental process (GO:0032502)

Inferred computationally, by protein orthology, from the curated rice pathway; names of forms and residue numbers follow that pathway's proteins.

Child pathways:
- Reproductive structure development
- Vegetative structure development

Participating genes (sub-pathways included) (163): LOC111988827, LOC111992098, LOC111999491, LOC112002222, LOC112005985, LOC112007559, LOC112007588, LOC112008531, LOC112009056, LOC112012378, LOC112016365, gene-CFP56_05016, gene-CFP56_05017, gene-CFP56_05349, gene-CFP56_05622, gene-CFP56_05743, gene-CFP56_05989, gene-CFP56_05996, gene-CFP56_06362, gene-CFP56_07020, gene-CFP56_07228, gene-CFP56_07230, gene-CFP56_07277, gene-CFP56_08217, gene-CFP56_08234, gene-CFP56_08304, gene-CFP56_08775, gene-CFP56_09791, gene-CFP56_12460, gene-CFP56_12536, gene-CFP56_13741, gene-CFP56_14733, gene-CFP56_14925, gene-CFP56_15042, gene-CFP56_15045, gene-CFP56_15702, gene-CFP56_15900, gene-CFP56_16140, gene-CFP56_16423, gene-CFP56_17073, gene-CFP56_17601, gene-CFP56_17752, gene-CFP56_17918, gene-CFP56_17924, gene-CFP56_18131, gene-CFP56_18141, gene-CFP56_18485, gene-CFP56_18820, gene-CFP56_19994, gene-CFP56_20030, gene-CFP56_20049, gene-CFP56_20130, gene-CFP56_20778, gene-CFP56_21413, gene-CFP56_21433, gene-CFP56_22617, gene-CFP56_22655, gene-CFP56_24951, gene-CFP56_25001, gene-CFP56_25575, gene-CFP56_26168, gene-CFP56_26552, gene-CFP56_26666, gene-CFP56_26784, gene-CFP56_26820, gene-CFP56_27015, gene-CFP56_27144, gene-CFP56_27370, gene-CFP56_27499, gene-CFP56_28147, gene-CFP56_28167, gene-CFP56_28219, gene-CFP56_28334, gene-CFP56_29228, gene-CFP56_29399, gene-CFP56_31191, gene-CFP56_31344, gene-CFP56_32534, gene-CFP56_33001, gene-CFP56_34575, gene-CFP56_35498, gene-CFP56_35675, gene-CFP56_35898, gene-CFP56_35931, gene-CFP56_35991, gene-CFP56_36074, gene-CFP56_37761, gene-CFP56_37828, gene-CFP56_38088, gene-CFP56_38455, gene-CFP56_40171, gene-CFP56_40393, gene-CFP56_40574, gene-CFP56_40915, gene-CFP56_41153, gene-CFP56_41646, gene-CFP56_41653, gene-CFP56_41751, gene-CFP56_42475, gene-CFP56_42573, gene-CFP56_42706, gene-CFP56_42765, gene-CFP56_42767, gene-CFP56_42960, gene-CFP56_43139, gene-CFP56_43245, gene-CFP56_44498, gene-CFP56_44795, gene-CFP56_44984, gene-CFP56_44998, gene-CFP56_44999, gene-CFP56_45056, gene-CFP56_45103, gene-CFP56_46554, gene-CFP56_47227, gene-CFP56_47635, gene-CFP56_48281, gene-CFP56_48343, gene-CFP56_49752, gene-CFP56_49870, gene-CFP56_49941, gene-CFP56_50584, gene-CFP56_51222, gene-CFP56_51288, gene-CFP56_51364, gene-CFP56_51475, gene-CFP56_51768, gene-CFP56_53044, gene-CFP56_53464, gene-CFP56_53891, gene-CFP56_53892, gene-CFP56_55120, gene-CFP56_55476, gene-CFP56_56398, gene-CFP56_57272, gene-CFP56_57387, gene-CFP56_57520, gene-CFP56_58322, gene-CFP56_58556, gene-CFP56_58557, gene-CFP56_59734, gene-CFP56_59860, gene-CFP56_60521, gene-CFP56_60622, gene-CFP56_60814, gene-CFP56_60816, gene-CFP56_61047, gene-CFP56_62295, gene-CFP56_62325, gene-CFP56_62587, gene-CFP56_64429, gene-CFP56_65982, gene-CFP56_66289, gene-CFP56_66711, gene-CFP56_66961, gene-CFP56_67203, gene-CFP56_68442, gene-CFP56_71492, gene-CFP56_71537, gene-CFP56_72183, gene-CFP56_73434, gene-CFP56_73690, gene-CFP56_74387